Valine, leucine and isoleucine degradation in Aneurinibacillus terranovensis DSM 18919
Subsystem of EMBL GEMs Aneurinibacillus terranovensis DSM 18919, a genome-scale metabolic model of Aneurinibacillus terranovensis DSM 18919. It holds 7 reactions and 9 genes.
The model file names no subsystems; reactions are grouped by the subsystem or pathway that their identifiers have in BiGG, VMH, KEGG or MetaCyc, so a group may be only a fragment of its pathway.

1. 3-hydroxyacyl-CoA dehydratase (3-hydroxyisobutyryl-CoA) (mitochondria) (ECOAH12), EC 4.2.1.17
   H2O + 2-Methylprop-2-enoyl-CoA -> (S)-3-Hydroxyisobutyryl-CoA  (cytosol)

2. 2 Methylprop 2 enoyl CoA  2 Methylbut 2 enoyl CoA (ECOAH9ir), EC 4.2.1.17
   H2O + Trans-2-Methylbut-2-enoyl-CoA <-> (S)-3-Hydroxy-2-methylbutyryl-CoA  (cytosol)
   Genes: WP_027416114.1 or WP_027417313.1

3. 3 hydroxyacyl CoA dehydrogenase  2 Methylacetoacetyl CoA (HACD9), EC 1.1.1.35
   NAD+ + (S)-3-Hydroxy-2-methylbutyryl-CoA <-> H+ + NADH + 2-Methyl-3-acetoacetyl-CoA  (cytosol)
   Genes: WP_027417664.1

4. 2-Methylacetyl-CoA thiolase (MACCOAT), EC 2.3.1.9
   CoA + 2-Methyl-3-acetoacetyl-CoA -> Acetyl-CoA + Propanoyl-CoA  (cytosol)
   Genes: WP_027415218.1 or WP_027417665.1

5. 2-oxoisovalerate dehydrogenase (acylating; 4-methyl-2-oxopentaoate) (OIVD1r), EC 1.2.1.25
   4-Methyl-2-oxopentanoate + CoA + NAD+ -> CO2 + NADH + Isovaleryl-CoA  (cytosol)
   Genes: WP_027417332.1 and WP_027417333.1 and WP_027417334.1 and WP_027417335.1

6. 2-oxoisovalerate dehydrogenase (acylating; 3-methyl-2-oxobutanoate) (OIVD2), EC 1.2.1.25
   3-Methyl-2-oxobutanoate + CoA + NAD+ -> CO2 + NADH + Isobutyryl-CoA  (cytosol)
   Genes: WP_027417332.1 and WP_027417333.1 and WP_027417334.1 and WP_027417335.1

7. 2-oxoisovalerate dehydrogenase (acylating; 3-methyl-2-oxopentanoate) (OIVD3), EC 1.2.1.25
   (S)-3-Methyl-2-oxopentanoate + CoA + NAD+ -> CO2 + NADH + 2-Methylbutanoyl-CoA  (cytosol)
   Genes: WP_027417332.1 and WP_027417333.1 and WP_027417334.1 and WP_027417335.1

Genes: WP_027416114.1, WP_027417313.1, WP_027417664.1, WP_027415218.1, WP_027417665.1, WP_027417332.1, WP_027417333.1, WP_027417334.1, WP_027417335.1